aerobic respiration III (alternative oxidase pathway) in Chlorella ohadii
Subsystem of Chlorella Ohadii GEM (fayazsoleymani/c_ohadii_GEM), a genome-scale metabolic model of Chlorella ohadii. It holds 3 reactions and 17 genes.

- 2 Ubiquinols + oxygen => 2 Ubiquinones + 2 H2O in the mitochondrion. ubiquinol oxidase;ubiquinol:oxygen oxidoreductase (EC 1.10.3.11), encoded by KAI7837386.1 or KAI7839061.1.
- Ubiquinones + succinate => Ubiquinols + fumarate in the mitochondrion. succinate dehydrogenase;succinate:quinone oxidoreductase;succinate dehydrogenase (ubiquinone);succinate-ubiquinone reductase (EC 1.3.5.1), encoded by (KAI7835908.1 and KAI7836740.1) or KAI7844436.1.
- 4 H+ + Ubiquinols + NAD+ => Ubiquinones + NADH in the mitochondrion. NADH dehydrogenase;NADH-ubiquinone oxidoreductase;proton-translocating NADH-quinone oxidoreductase;NADH:ubiquinone oxidoreductase (H+-transporting) (EC 7.1.1.2), encoded by (KAI7835770.1 and KAI7840320.1 and KAI7842023.1 and KAI7842350.1 and KAI7842375.1 and KAI7843340.1 and KAI7845002.1 and KAI7846468.1) or KAI7835796.1 or KAI7837295.1 or KAI7838730.1 or KAI7838973.1.